Organism: Salipaludibacillus LMS25, genome GCF_024362805.1 (Bacilli); 1 of 2 orthologous groups of one pathway present.

- AsnB, Asparagine synthetase B (glutamine-hydrolyzing) (COG0367; EC 6.3.5.4): MM221_RS18790 (WP_255235755.1, 612 aa)
Not found in this genome: AsnA (COG2502)

Pathway or system: Asparagine biosynthesis.
